Protein glycosylation in Brachybacterium alimentarium

Class: Protein modification. Proteins placed by automatic annotation (unreviewed entries).

Other members. Genes: CIK66_08105 (A0A2A3YK42)
